Tricarboxylic acid cycle in Sphaerobacter thermophilus DSM 20745

Class: Carbohydrate metabolism. Proteins placed by automatic annotation (unreviewed entries).

Sub-pathway: isocitrate from oxaloacetate
Step 1 of 2: citrate synthase (unknown stereospecificity) (EC 2.3.3.16); citrate (Si)-synthase (EC 2.3.3.1). Genes: Sthe_0650 (D1C1H0)
  oxaloacetate + acetyl-CoA + H2O = citrate + CoA + H(+) [RHEA:16845]
Step 1 of 2: citrate synthase (unknown stereospecificity) (EC 2.3.3.16); citrate (Si)-synthase (EC 2.3.3.1); 2-methylcitrate synthase (EC 2.3.3.5). Genes: Sthe_3481 (D1CAN7)
  oxaloacetate + acetyl-CoA + H2O = citrate + CoA + H(+) [RHEA:16845]
  propanoyl-CoA + oxaloacetate + H2O = (2S,3S)-2-methylcitrate + CoA + H(+) [RHEA:23780]
Step 2 of 2: aconitate hydratase (EC 4.2.1.3); 2-methylisocitrate dehydratase (EC 4.2.1.99). Genes: Sthe_2772 (D1C8P3)
  citrate = D-threo-isocitrate [RHEA:10336]
  (2S,3R)-3-hydroxybutane-1,2,3-tricarboxylate = 2-methyl-cis-aconitate + H2O [RHEA:17941]

Sub-pathway: succinate from succinyl-CoA (ligase route)
Step 1 of 1: succinate--CoA ligase (ADP-forming) (EC 6.2.1.5); succinate--CoA ligase (GDP-forming) (EC 6.2.1.4). Genes: sucC (Sthe_1783, D1C4Q0), sucD (Sthe_1784, D1C4Q1)
  succinate + ATP + CoA = succinyl-CoA + ADP + phosphate [RHEA:17661]
  GTP + succinate + CoA = succinyl-CoA + GDP + phosphate [RHEA:22120]

Sub-pathway: fumarate from succinate (eukaryal route)
Step 1 of 1: succinate dehydrogenase (EC 1.3.5.1). Genes: Sthe_0997 (D1C2G6)
  a quinone + succinate = fumarate + a quinol [RHEA:40523]

Sub-pathway: (S)-malate from fumarate
Step 1 of 1: fumarate hydratase (EC 4.2.1.2). Genes: fumC (Sthe_2696, D1C8G7)
  (S)-malate = fumarate + H2O [RHEA:12460]
